3-deoxy-D-manno-octulosonate biosynthesis in Desulfosarcina alkanivorans

Class: Carbohydrate biosynthesis. Proteins placed by automatic annotation (unreviewed entries).

Sub-pathway: 3-deoxy-D-manno-octulosonate from D-ribulose 5-phosphate
Step 2 of 3: 3-deoxy-8-phosphooctulonate synthase (EC 2.5.1.55). Genes: kdsA (DSCA_04710, A0A5K7YIG3)
  D-arabinose 5-phosphate + phosphoenolpyruvate + H2O = 3-deoxy-alpha-D-manno-2-octulosonate-8-phosphate + phosphate [RHEA:14053]
